DTDP-L-rhamnose biosynthesis in Roseicella aquatilis

Class: Carbohydrate biosynthesis. Proteins placed by automatic annotation (unreviewed entries).

Member: dTDP-4-dehydrorhamnose 3,5-epimerase (EC 5.1.3.13). Genes: rfbC (EXY23_05015, A0A4R4DU68)
  dTDP-4-dehydro-6-deoxy-alpha-D-glucose = dTDP-4-dehydro-beta-L-rhamnose [RHEA:16969]
Member: dTDP-4-dehydrorhamnose reductase (EC 1.1.1.133). Genes: rfbD (EXY23_05025, A0A4R4DUH3)
  dTDP-beta-L-rhamnose + NADP(+) = dTDP-4-dehydro-beta-L-rhamnose + NADPH + H(+) [RHEA:21796]
